One subsystem of EMBL GEMs Mesoaciditoga lauensis cd 1655R DSM 25116, a genome-scale metabolic model of Mesoaciditoga lauensis cd 1655R DSM 25116: 18 reactions and 23 genes.
The model file names no subsystems; reactions are grouped by the subsystem or pathway that their identifiers have in BiGG, VMH, KEGG or MetaCyc, so a group may be only a fragment of its pathway.

1. Enolase, EC 4.2.1.11
   D-Glycerate 2-phosphate <-> H2O + Phosphoenolpyruvate  (cytosol)
   Genes: WP_036225989.1

2. Pyruvate kinase, EC 2.7.1.40
   ADP + H+ + Phosphoenolpyruvate -> ATP + Pyruvate  (cytosol)
   Genes: WP_036224252.1

3. L-lactate dehydrogenase, EC 1.1.1.27
   L-Lactate + NAD+ <-> H+ + NADH + Pyruvate  (cytosol)

4. Glycine-cleavage complex, EC 1.8.1.4
   NAD+ + Dihydrolipolprotein -> H+ + NADH + Lipoylprotein  (cytosol)
   Genes: WP_036224447.1

5. Phosphoglycerate mutase, EC 5.4.2.12
   D-Glycerate 2-phosphate <-> 3-Phospho-D-glycerate  (cytosol)
   Genes: WP_036224270.1 or WP_051962928.1

6. Phosphoglycerate kinase, EC 2.7.2.3
   3-Phospho-D-glycerate + ATP <-> 3-Phospho-D-glyceroyl phosphate + ADP  (cytosol)
   Genes: WP_036224342.1

7. Glyceraldehyde-3-phosphate dehydrogenase, EC 1.2.1.59
   Glyceraldehyde 3-phosphate + NAD+ + Phosphate <-> 3-Phospho-D-glyceroyl phosphate + H+ + NADH  (cytosol)
   Genes: WP_036224344.1

8. Fructose 6-phosphate aldolase, EC 4.1.2
   D-Fructose 6-phosphate <-> Dihydroxyacetone + Glyceraldehyde 3-phosphate  (cytosol)
   Genes: WP_036224500.1

9. Fructose-bisphosphate aldolase, EC 4.1.2.13
   D-Fructose 1,6-bisphosphate <-> Dihydroxyacetone phosphate + Glyceraldehyde 3-phosphate  (cytosol)
   Genes: WP_036223638.1 or WP_036226422.1

10. Triose-phosphate isomerase, EC 5.3.1.1
   Dihydroxyacetone phosphate <-> Glyceraldehyde 3-phosphate  (cytosol)
   Genes: WP_036224342.1

11. Fructose-bisphosphatase, EC 3.1.3.11
   D-Fructose 1,6-bisphosphate + H2O -> D-Fructose 6-phosphate + Phosphate  (cytosol)
   Genes: WP_036222812.1

12. Phosphofructokinase, EC 2.7.1.11
   ATP + D-Fructose 6-phosphate -> ADP + D-Fructose 1,6-bisphosphate + H+  (cytosol)
   Genes: WP_036224244.1 or WP_036224256.1 or WP_036225248.1

13. Glucose-6-phosphate isomerase, EC 5.3.1.9
   D-Glucose 6-phosphate <-> D-Fructose 6-phosphate  (cytosol)
   Genes: WP_036226010.1

14. Glucose-6-phosphate phosphatase, EC 3.1.3.9
   D-Glucose 6-phosphate + H2O -> D-Glucose + Phosphate  (cytosol)
   Genes: WP_036222755.1

15. Hexokinase (D-glucose:ATP), EC 2.7.1.2
   ATP + D-Glucose -> ADP + D-Glucose 6-phosphate + H+  (cytosol)
   Genes: WP_036222446.1 or WP_036222954.1 or WP_081895165.1

16. Glycogen phosphorylase
   Glycogen + Phosphate -> D-Glucose 1-phosphate  (cytosol)

17. Glucose-1-phosphate adenylyltransferase, EC 2.7.7.27
   ATP + D-Glucose 1-phosphate + H+ -> ADPglucose + Diphosphate  (cytosol)
   Genes: WP_036226373.1 or WP_036226598.1

18. Glycogen synthase (ADPGlc), EC 2.4.1.21
   ADPglucose -> ADP + Glycogen + H+  (cytosol)
   Genes: WP_036221777.1 or WP_036226252.1

Genes: WP_036225989.1, WP_036224500.1, WP_036223638.1, WP_036226422.1, WP_036222812.1, WP_036222755.1, WP_036224344.1, WP_036224447.1, WP_036221777.1, WP_036226252.1, WP_036226373.1, WP_036226598.1, WP_036222446.1, WP_036222954.1, WP_081895165.1, WP_036224244.1, WP_036224256.1, WP_036225248.1, WP_036226010.1, WP_036224342.1, WP_036224270.1, WP_051962928.1, WP_036224252.1

Subsystem: Glycolysis / Gluconeogenesis